# Retsat
Organism: Mus musculus (translated from human by orthology)
Identifier: Q64FW2
Protein name: All-trans-retinol 13,14-reductase

Regulation collected from pathway and interaction resources:
- Ppara (Peroxisome proliferator-activated receptor alpha) induces transcription of Retsat [ExTRI, NTNU.Curated; PMID 21568859]